Gut microbiome atlas model msp_0332: Starch and sucrose metabolism
Organism: unclassified Lachnospiraceae (metagenomic species pangenome msp_0332)
19 reactions.
The model file names no subsystems; reactions are grouped by the subsystem or pathway that their identifiers have in BiGG, VMH, KEGG or MetaCyc, so a group may be only a fragment of its pathway.

1. beta-D-Glucoside glucohydrolase (rxn00020), EC 3.2.1.21
   H2O + CELB => 2 beta-D-Glucose  (cytosol)

2. 1,4-beta-D-Glucan glucohydrolase (rxn00222), EC 3.2.1.74, 3.2.1.21
   H2O + CELB => 2 D-Glucose  (cytosol)

3. Cellobiose:orthophosphate alpha-D-glucosyltransferase (rxn00698), EC 2.4.1.20
   Phosphate + H+ + CELB <=> D-Glucose + Glucose-1-phosphate  (cytosol)

4. Amylomaltase (maltotriose) (rxn08126), EC 2.4.1.25
   Maltose + Amylotriose <=> D-Glucose + Maltotetraose  (cytosol)

5. Amylomaltase (maltotetraose) (rxn08127), EC 2.4.1.25
   Maltose + Maltotetraose <=> D-Glucose + Maltopentaose  (cytosol)

6. Amylomaltase (maltopentaose) (rxn08128), EC 2.4.1.25
   Maltose + Maltopentaose <=> D-Glucose + Maltohexaose  (cytosol)

7. ATP:alpha-D-glucose-1-phosphate adenyltransferase (rxn00695), EC 2.7.7.27
   ATP + Glucose-1-phosphate <=> PPi + ADPglucose  (cytosol)

8. CTP:D-glucose-1-phosphate cytidylyltransferase (rxn00702), EC 2.7.7.33
   CTP + Glucose-1-phosphate <=> PPi + CDP-glucose  (cytosol)

9. 1,4-alpha-D-Glucan:orthophosphate alpha-D-glucosyltransferase (rxn06096), EC 2.4.1.1
   Phosphate + H+ + Starch <=> Glucose-1-phosphate + Amylose  (cytosol)

10. alpha,alpha-Trehalose-6-phosphate phosphoglucohydrolase (rxn00606), EC 3.2.1.122, 3.2.1.93
   H2O + Trehalose 6-phosphate => D-Glucose + D-glucose-6-phosphate  (cytosol)

11. UDP-D-glucuronate carboxy-lyase (rxn01007), EC 4.1.1.35
   H+ + UDPglucuronate <=> CO2 + UDP-xylose  (cytosol)

12. beta-D-Glucose 1-phosphate 1,6-phosphomutase (rxn01967), EC 5.4.2.6
   beta-D-Glucose 1-phosphate <=> beta-D-Glucose 6-phosphate  (cytosol)

13. Protein-N(pai)-phosphohistidine:sugar N(pai)-phosphotransferase (rxn05899), EC 2.7.1.69
   H+ + Sucrose + Protein N-pros-phosphohistidine => 6-Phosphosucrose + Protein histidine  (cytosol)

14. Dextrin 6-alpha-D-glucanohydrolase (rxn06094), EC 3.2.1.33
   H2O + Starch => D-Glucose + Amylose  (cytosol)

15. Cyclomaltodextrin dextrin-hydrolase (decyclizing) (rxn06316), EC 3.2.1.54
   H2O + Cyclomaltodextrin => Maltodextrin  (cytosol)

16. D-Glucoside glucohydrolase (rxn06403), EC 3.2.1.21
   H2O + D-Glucoside => D-Glucose + ROH  (cytosol)

17. 1,4-alpha-D-Glucan maltohydrolase (rxn06097), EC 3.2.1.2
   Starch => 4 D-Glucose + Maltose  (cytosol)

18. alpha-D-Glucoside glucohydrolase (rxn00022), EC 3.2.1.20
   H2O + Maltose => 2 D-Glucose  (cytosol)

19. Maltose alpha-D-glucosylmutase (rxn01134), EC 5.4.99.16
   Maltose <=> TRHL  (cytosol)